HepG2 (ecModels, cell_lines): Serotonin and melatonin biosynthesis
Organism: Homo sapiens
6 reactions and 12 genes.

1. HMR_4537, EC 1.14.16.4
   O2 + tetrahydrobiopterin + tryptophan → 4alpha-hydroxytetrahydrobiopterin + 5-hydroxy-L-tryptophan  (cytosol)
   Genes: TPH1 or TPH2

2. HMR_4545, EC 4.1.1.28
   5-hydroxy-L-tryptophan → CO2 + serotonin  (cytosol)
   Genes: DDC

3. HMR_4558, EC 1.4.3.4
   H2O + O2 + serotonin → 5-hydroxyindoleacetaldehyde + H2O2 + NH3  (cytosol)
   Genes: MAOB or MAOA

4. HMR_4559, EC 1.2.1.3
   5-hydroxyindoleacetaldehyde + H2O + NAD+ → 5-hydroxyindoleacetate + H+ + NADH  (cytosol)
   Genes: ALDH3A2 or ALDH2 or ALDH1B1 or ALDH9A1 or ALDH7A1

5. HMR_4560, EC 1.2.3.1
   5-hydroxyindoleacetaldehyde + H2O + O2 → 5-hydroxyindoleacetate + H2O2  (cytosol)
   Genes: AOX1

6. HMR_4548, EC 1.14.14.1
   6-hydroxymelatonin + H+ ⇌ hydroxide + melatonin  (cytosol)
   Genes: CYP1A1